Protein sumoylation in Musca domestica

Class: Protein modification. Proteins placed by automatic annotation (unreviewed entries).

Other members. Genes: T1PBQ7, T1PND2
